AGORA2 Enterococcus asini ATCC 700915: Nucleotide interconversion
Organism: Enterococcus asini ATCC 700915
65 reactions and 35 genes.

1. 2,3-Cyclic UMP 3-nucleotidohydrolase, EC 3.1.4.16
   2,3-cyclic UMP(1-) + H2O -> 3-UMP(2-) + H+  (cytosol)
   Genes: g.30358.CDS.102
   MetaNetX MNXR34

2. 2,3-Cyclic CMP 3-nucleotidohydrolase, EC 3.1.4.16
   2,3-Cyclic CMP + H2O -> 3-cmp + H+  (cytosol)
   Genes: g.30358.CDS.102
   MetaNetX MNXR35

3. 2,3-Cyclic AMP 3-nucleotidohydrolase, EC 3.1.4.16
   2,3-Cyclic AMP + H2O -> 3-AMP(2-) + H+  (cytosol)
   Genes: g.30358.CDS.102
   MetaNetX MNXR36

4. 2,3-Cyclic GMP 3-nucleotidohydrolase, EC 3.1.4.16
   2,3-Cyclic GMP + H2O -> 3-GMP + H+  (cytosol)
   Genes: g.30358.CDS.102
   MetaNetX MNXR37

5. deoxycytidine kinase, EC 2.7.1.74
   ATP + Deoxycytidine <-> ADP + dCMP + H+  (cytosol)

6. Cytidylate Kinase (dCMP), EC 2.7.4.13, 2.7.4.14, 2.7.4.25
   ATP + dCMP <-> ADP + dCDP  (cytosol)
   Genes: g.30358.CDS.1784
   Rhea 25097; KEGG R01665; MetaNetX MNXR97053

7. adenylate kinase (dCTP)
   AMP + dCTP <-> ADP + dCDP  (cytosol)
   Genes: 1158606.4.907_17.peg

8. Nucleoside-Diphosphate Kinase (ATP:dCDP), EC 2.7.4.6
   ATP + dCDP <-> ADP + dCTP  (cytosol)
   Genes: g.30358.CDS.1301
   Rhea 27681; KEGG R02326; MetaNetX MNXR101939

9. Adenylate Kinase, EC 2.7.4.3
   AMP + ATP <-> 2 ADP  (cytosol)
   Genes: 1158606.4.907_17.peg
   Rhea 12976; KEGG R00127; MetaNetX MNXR95450

10. Adentylate Kinase (GTP), EC 2.7.4.10, 2.7.4.4
   AMP + GTP <-> ADP + GDP  (cytosol)
   Genes: 1158606.4.907_17.peg
   MetaNetX MNXR95452

11. Adenylate Cyclase, EC 4.6.1.1
   ATP -> 3,5-cyclic AMP(1-) + Diphosphate  (cytosol)
   Genes: g.30358.CDS.464 or g.30358.CDS.464
   Rhea 15392; KEGG R00089; MetaNetX MNXR95444

12. Adenosine Kinase, EC 2.7.1.20, 2.7.1.74
   Adenosine + ATP -> ADP + AMP + H+  (cytosol)
   Genes: g.30358.CDS.2006
   Rhea 20827; KEGG R00185; MetaNetX MNXR95456

13. ADPribose Diphosphatase, EC 3.6.1.13
   ADPribose + H2O -> AMP + 2 H+ + alpha-D-Ribose 5-phosphate  (cytosol)
   Genes: g.30358.CDS.1454
   MetaNetX MNXR95480

14. 3, 5-Bisphosphate Nucleotidase, EC 3.1.3.7, 3.1.3.97
   H2O + adenosine 3,5-bismonophosphate(4-) -> AMP + phosphate  (cytosol)
   Rhea 10043; KEGG R00188; MetaNetX MNXR96321

15. ATPcytidine 5-Phosphotransferase, EC 2.7.1.213, 2.7.1.48
   ATP + Cytidine -> ADP + CMP + H+  (cytosol)
   Genes: g.30358.CDS.1623 or g.30358.CDS.2078
   Rhea 24677; KEGG R00513; MetaNetX MNXR97041

16. cytidine kinase (GTP), EC 2.7.1.213, 2.7.1.48
   Cytidine + GTP -> CMP + GDP + H+  (cytosol)
   Genes: g.30358.CDS.1623 or g.30358.CDS.2078
   Rhea 28165; KEGG R00517; MetaNetX MNXR97042

17. Cytidylate Kinase (CMP), EC 2.7.4.14, 2.7.4.25
   ATP + CMP <-> ADP + CDP  (cytosol)
   Genes: g.30358.CDS.1784
   Rhea 11603; KEGG R00512; MetaNetX MNXR97047

18. adenylate kinase (CTP)
   AMP + CTP <-> ADP + CDP  (cytosol)
   Genes: 1158606.4.907_17.peg

19. Nucleoside-Diphosphate Kinase (ATP:CDP), EC 2.7.4.6
   ATP + CDP <-> ADP + CTP  (cytosol)
   Genes: g.30358.CDS.1301
   Rhea 25240; KEGG R00570; MetaNetX MNXR101936

20. ribonucleoside-triphosphate reductase (CTP), EC 1.17.4.2
   CTP + Reduced thioredoxin -> dCTP + H2O + Oxidized thioredoxin  (cytosol)
   Genes: g.30358.CDS.1321
   KEGG R02022; MetaNetX MNXR104076

21. Ribonucleoside-Diphosphate Reductase (CDP), EC 1.17.4.1
   CDP + Reduced thioredoxin -> dCDP + H2O + Oxidized thioredoxin  (cytosol)
   Genes: g.30358.CDS.888 and g.30358.CDS.411 and g.30358.CDS.775
   KEGG R02024; MetaNetX MNXR104064

22. Deoxyadenosine Kinase, EC 2.7.1.145, 2.7.1.74, 2.7.1.76
   ATP + 2-deoxyadenosine -> ADP + dAMP(2-) + H+  (cytosol)
   Genes: g.30358.CDS.1773 and g.30358.CDS.1773
   Rhea 23455; KEGG R02089; MetaNetX MNXR97079

23. ATP:AMP Phosphotransferase Ec:2.7.4.11
   ATP + dAMP(2-) <-> ADP + dADP  (cytosol)
   Genes: g.30358.CDS.307
   MetaNetX MNXR68634

24. adenylate kinase (dATP)
   AMP + dATP <-> ADP + dADP  (cytosol)
   Genes: 1158606.4.907_17.peg

25. guanylate kinase (GMPdATP), EC 2.7.4.8
   dATP + GMP <-> dADP + GDP  (cytosol)
   Genes: g.30358.CDS.766
   MetaNetX MNXR69139

26. Nucleoside-Diphosphate Kinase (ATP:dADP), EC 2.7.4.6
   ATP + dADP <-> ADP + dATP  (cytosol)
   Genes: g.30358.CDS.1301
   Rhea 27677; KEGG R01137; MetaNetX MNXR101940

27. Deoxyuridine Kinase (ATP:Deoxyuridine), EC 2.7.1.145, 2.7.1.21
   ATP + Deoxyuridine -> ADP + dUMP + H+  (cytosol)
   Genes: g.30358.CDS.362
   Rhea 28209; KEGG R02099; MetaNetX MNXR97817

28. Thymidylate Synthase, EC 2.1.1.45
   dUMP + 5,10-Methylenetetrahydrofolate -> 7,8-Dihydrofolate + dTMP  (cytosol)
   Genes: 1158606.4.1735_20.peg
   KEGG R02101; MetaNetX MNXR104889

29. DTMP Kinase, EC 2.7.4.12, 2.7.4.13, 2.7.4.9
   ATP + dTMP -> ADP + dTDP  (cytosol)
   Genes: g.30358.CDS.1792
   Rhea 13520; KEGG R02094; MetaNetX MNXR97804

30. adenylate kinase (dTTP)
   AMP + dTTP <-> ADP + dTDP  (cytosol)
   Genes: 1158606.4.907_17.peg

31. Nucleoside-Diphosphate Kinase (ATP:dTDP), EC 2.7.4.6
   ATP + dTDP <-> ADP + dTTP  (cytosol)
   Genes: g.30358.CDS.1301
   Rhea 27685; KEGG R02093; MetaNetX MNXR101937

32. ATP:dUMP Phosphotransferase, EC 3.2.1.18
   ATP + dUMP <-> ADP + dUDP  (cytosol)
   Genes: g.30358.CDS.2428 or g.30358.CDS.766
   MetaNetX MNXR70065

33. adenylate kinase (dUTP)
   AMP + dUTP <-> ADP + dUDP  (cytosol)
   Genes: 1158606.4.907_17.peg

34. Nucleoside-Diphosphate Kinase (ATP:dUDP), EC 2.7.4.6
   ATP + dUDP <-> ADP + dUTP  (cytosol)
   Genes: g.30358.CDS.1301
   Rhea 28585; KEGG R02331; MetaNetX MNXR101938

35. Deoxyuridine Phosphorylase, EC 2.4.2.1, 2.4.2.2, 2.4.2.3, 2.4.2.4
   Deoxyuridine + phosphate <-> 2-Deoxy-D-ribose 1-phosphate + uracil  (cytosol)
   Genes: (g.30358.CDS.126 or g.30358.CDS.285) or g.30358.CDS.93
   Rhea 22827; KEGG R02484; MetaNetX MNXR97818

36. Nucleoside-Diphosphate Kinase (ATP:GDP), EC 2.7.4.6
   ATP + GDP <-> ADP + GTP  (cytosol)
   Genes: g.30358.CDS.1301
   Rhea 27689; KEGG R00330; MetaNetX MNXR96119

37. Nucleoside-Diphosphate Kinase (ATP:UDP), EC 2.7.4.6
   ATP + UDP <-> ADP + UTP  (cytosol)
   Genes: 1158606.4.1621_16.peg
   Rhea 25101; KEGG R00156; MetaNetX MNXR101935

38. CTP Synthase (NH3), EC 6.3.4.2
   ATP + Ammonium + UTP -> ADP + CTP + 2 H+ + phosphate  (cytosol)
   Genes: g.30358.CDS.127 or g.30358.CDS.852
   Rhea 16600; KEGG R00571; MetaNetX MNXR96944

39. UTPcytidine 5-phosphotransferase, EC 2.7.1.48
   Cytidine + UTP -> CMP + H+ + UDP  (cytosol)
   Genes: g.30358.CDS.1623 or g.30358.CDS.2078
   MetaNetX MNXR73672

40. ribonucleoside-triphosphate reductase (UTP), EC 1.17.4.2
   Reduced thioredoxin + UTP -> dUTP + H2O + Oxidized thioredoxin  (cytosol)
   Genes: g.30358.CDS.1321
   KEGG R02023; MetaNetX MNXR104079

41. Uridine triphosphate:AMP phosphotransferase, EC 2.7.4.10
   AMP + UTP <-> ADP + UDP  (cytosol)
   Genes: 1158606.4.907_17.peg
   MetaNetX MNXR73615

42. Purine-Nucleoside Phosphorylase (Adenosine), EC 2.4.2.1
   Adenosine + phosphate <-> Adenine + alpha-D-Ribose 1-phosphate  (cytosol)
   Genes: g.30358.CDS.285 or g.30358.CDS.126
   Rhea 27645; KEGG R01561; MetaNetX MNXR103343

43. adenine deaminase, EC 3.5.4.2
   Adenine + H2O + H+ -> Hypoxanthine + Ammonium  (cytosol)
   Genes: g.30358.CDS.1568
   Rhea 23691; KEGG R01244; MetaNetX MNXR95443

44. Purine-Nucleoside Phosphorylase (Xanthosine), EC 2.4.2.-, 2.4.2.1
   phosphate + xanthosine <-> alpha-D-Ribose 1-phosphate + Xanthine  (cytosol)
   Genes: g.30358.CDS.126 or g.30358.CDS.285
   Rhea 27641; KEGG R02297; MetaNetX MNXR103349

45. Ribonucleoside-Diphosphate Reductase (ADP), EC 1.17.4.1
   ADP + Reduced thioredoxin -> dADP + H2O + Oxidized thioredoxin  (cytosol)
   Genes: g.30358.CDS.888 and g.30358.CDS.411 and g.30358.CDS.775
   KEGG R02017; MetaNetX MNXR104060

46. Ribonucleoside-Diphosphate Reductase (GDP), EC 1.17.4.1
   GDP + Reduced thioredoxin -> dGDP + H2O + Oxidized thioredoxin  (cytosol)
   Genes: g.30358.CDS.888 and g.30358.CDS.411 and g.30358.CDS.775
   KEGG R02019; MetaNetX MNXR104062

47. adenylate kinase (dGTP)
   AMP + dGTP <-> ADP + dGDP  (cytosol)
   Genes: 1158606.4.907_17.peg

48. Deoxyguanylate Kinase (dGMP:ATP), EC 2.7.4.12, 2.7.4.13, 2.7.4.8
   ATP + dGMP <-> ADP + dGDP  (cytosol)
   Genes: g.30358.CDS.766 or g.30358.CDS.766
   Rhea 12700; KEGG R02090; MetaNetX MNXR97320

49. Nucleoside-Diphosphate Kinase (ATP:dGDP), EC 2.7.4.6
   ATP + dGDP <-> ADP + dGTP  (cytosol)
   Genes: g.30358.CDS.1301
   Rhea 27693; KEGG R01857; MetaNetX MNXR96118

50. Nucleoside triphosphate tripolyhydrolase, EC 3.1.5.1
   dGTP + H2O -> Deoxyguanosine + triphosphate(5-)  (cytosol)
   Genes: g.30358.CDS.907
   MetaNetX MNXR69563

51. ATP:Deoxyguanosine 5-Phosphotransferase, EC 2.7.1.113
   ATP + Deoxyguanosine -> ADP + dGMP + H+  (cytosol)
   Genes: (g.30358.CDS.1773 and g.30358.CDS.1773) or g.30358.CDS.1773
   MetaNetX MNXR1527

52. adenylate kinase (Inorganic triphosphate), EC 2.7.4.3
   AMP + triphosphate(5-) <-> ADP + Diphosphate  (cytosol)
   Genes: g.30358.CDS.307
   MetaNetX MNXR480

53. Ribonucleoside-Diphosphate Reductase (UDP), EC 1.17.4.1
   Reduced thioredoxin + UDP -> dUDP + H2O + Oxidized thioredoxin  (cytosol)
   Genes: g.30358.CDS.888 and g.30358.CDS.411 and g.30358.CDS.775
   KEGG R02018; MetaNetX MNXR104066

54. ribonucleoside-triphosphate reductase (ATP), EC 1.17.4.2
   ATP + Reduced thioredoxin -> dATP + H2O + Oxidized thioredoxin  (cytosol)
   Genes: g.30358.CDS.1321
   KEGG R02014; MetaNetX MNXR104070

55. ribonucleoside-triphosphate reductase (GTP), EC 1.17.4.2
   GTP + Reduced thioredoxin -> dGTP + H2O + Oxidized thioredoxin  (cytosol)
   Genes: g.30358.CDS.1321
   KEGG R02020; MetaNetX MNXR104073

56. Thymidine Kinase (ATP:Thymidine), EC 2.7.1.145, 2.7.1.21
   ATP + Thymidine -> ADP + dTMP + H+  (cytosol)
   Genes: g.30358.CDS.362
   KEGG R01567; MetaNetX MNXR104885

57. UMP Kinase, EC 2.7.4.14, 2.7.4.22, 2.7.4.4
   ATP + UMP <-> ADP + UDP  (cytosol)
   Genes: 1158606.3.peg.670
   KEGG R00158; MetaNetX MNXR105118

58. Guanosine Aminohydrolase, EC 3.5.4.15
   Guanosine + H2O + H+ <-> Ammonium + xanthosine  (cytosol)
   Genes: g.30358.CDS.175
   KEGG R02145; MetaNetX MNXR105466

59. Adenylosuccinate Synthase, EC 6.3.4.4
   L-aspartate + GTP + IMP -> N6-(1,2-Dicarboxyethyl)-AMP + GDP + 2 H+ + phosphate  (cytosol)
   Genes: 1158606.4.750.peg
   Rhea 15756; KEGG R01135; MetaNetX MNXR95495

60. ITPcytidine 5-phosphotransferase, EC 2.7.4.14
   Cytidine + ITP(3-) -> CMP + H+ + IDP(3-)  (cytosol)
   Genes: g.30358.CDS.1784
   MetaNetX MNXR73711

61. Nucleoside-Diphosphate Kinase (ATP:IDP), EC 2.7.4.6
   ATP + IDP(3-) <-> ADP + ITP(3-)  (cytosol)
   Genes: g.30358.CDS.1301
   Rhea 30350; KEGG R00722; MetaNetX MNXR101941

62. Guanylate Kinase (GMP:ATP), EC 2.7.4.8
   ATP + GMP <-> ADP + GDP  (cytosol)
   Genes: g.30358.CDS.766 or g.30358.CDS.766
   Rhea 20783; KEGG R00332; MetaNetX MNXR100144

63. GMP Reductase, EC 1.7.1.7
   GMP + 2 H+ + NADPH -> IMP + NADP+ + Ammonium  (cytosol)
   Genes: 1158606.4.2241.peg
   Rhea 17188; KEGG R01134; MetaNetX MNXR100382

64. IMP Dehydrogenase, EC 1.1.1.205
   H2O + IMP + NAD+ -> H+ + NADH + Xanthosine 5-phosphate  (cytosol)
   Genes: 1158606.4.1460_19.peg or 1158606.4.859_19.peg
   Rhea 11711; KEGG R01130; MetaNetX MNXR100830

65. GMP Synthase, EC 6.3.5.2
   ATP + L-glutamine + H2O + Xanthosine 5-phosphate -> AMP + L-glutamate + GMP + 2 H+ + Diphosphate  (cytosol)
   Genes: 1158606.4.721_17.peg
   Rhea 11683; KEGG R01231; MetaNetX MNXR100384

Genes: g.30358.CDS.102, g.30358.CDS.1568, 1158606.4.907_17.peg, g.30358.CDS.307, g.30358.CDS.464, g.30358.CDS.2006, g.30358.CDS.1454, 1158606.4.750.peg, g.30358.CDS.127, g.30358.CDS.852, g.30358.CDS.1623, g.30358.CDS.2078, g.30358.CDS.1784, g.30358.CDS.1773, g.30358.CDS.766, g.30358.CDS.1792, g.30358.CDS.362, g.30358.CDS.126, g.30358.CDS.285, g.30358.CDS.93, 1158606.4.2241.peg, 1158606.4.721_17.peg, 1158606.4.1460_19.peg, 1158606.4.859_19.peg, g.30358.CDS.1301, 1158606.4.1621_16.peg, g.30358.CDS.907, g.30358.CDS.888, g.30358.CDS.411, g.30358.CDS.775, g.30358.CDS.1321, 1158606.4.1735_20.peg, 1158606.3.peg.670, g.30358.CDS.2428, g.30358.CDS.175